Organism: Mesobacillus persicus. Proteins placed by automatic annotation (unreviewed entries).

Member: molybdopterin molybdotransferase (EC 2.10.1.1). Genes: SAMN05192533_109155 (A0A1H8E454), SAMN05192533_113107 (A0A1H8GPD5), SAMN05192533_113108 (A0A1H8GPG6)
  adenylyl-molybdopterin + molybdate = Mo-molybdopterin + AMP + H(+) [RHEA:35047]
Member: GTP 3',8-cyclase (EC 4.1.99.22). Genes: moaA (SAMN05192533_109153, A0A1H8E4Y4), moaA (SAMN05192533_11662, A0A1H8I675)
  GTP + AH2 + S-adenosyl-L-methionine = (8S)-3',8-cyclo-7,8-dihydroguanosine 5'-triphosphate + 5'-deoxyadenosine + L-methionine + A + H(+) [RHEA:49576]
Member: cyclic pyranopterin monophosphate synthase (EC 4.6.1.17). Genes: moaC (SAMN05192533_12722, A0A1H8KHN0)
  (8S)-3',8-cyclo-7,8-dihydroguanosine 5'-triphosphate = cyclic pyranopterin phosphate + diphosphate [RHEA:49580]
Other members. Genes: SAMN05192533_102403 (A0A1H7XWW1), SAMN05192533_113110 (A0A1H8GQZ2)

Pathway: molybdopterin biosynthesis (cofactor biosynthesis) in Mesobacillus persicus.
